# Photosynthesis > photophosphorylation > ATP synthase complex > peripheral CF1 subcomplex > subunit epsilon

Organism: Zostera marina
Source: MapMan bin assignment (PLAZA 5.0)

Genes assigned to this bin (1):
- Zosma70g00100

Identifier: 1.1.9.2.5
Parent bin: Photosynthesis > photophosphorylation > ATP synthase complex > peripheral CF1 subcomplex
